(S)-3-hydroxy-3-methylglutaryl-CoA degradation in Sylvietta virens

Class: Metabolic intermediate metabolism. Proteins placed by automatic annotation (unreviewed entries).

Sub-pathway: acetoacetate from (S)-3-hydroxy-3-methylglutaryl-CoA
Step 1 of 1: hydroxymethylglutaryl-CoA lyase (EC 4.1.3.4). Genes: Hmgcll1 (SYLVIR_R02336, A0A7L0L0D6), Hmgcl (SYLVIR_R07319, A0A7L0LBL5)
  (3S)-3-hydroxy-3-methylglutaryl-CoA = acetoacetate + acetyl-CoA [RHEA:24404]
